MapMan bin: RNA processing > RNA surveillance > mRNA deadenylation-dependent decay > mRNA decapping complex > regulatory component DCP1
Species: Acer truncatum
Database: MapMan bin assignment (PLAZA 5.0)
Identifier: 16.4.2.2.1
Parent bin: RNA processing > RNA surveillance > mRNA deadenylation-dependent decay > mRNA decapping complex

Genes assigned to this bin (3):
- Atru.chr3.3171
- Atru.chr3.3172
- Atru.chr8.1440
